Pyrimidine catabolism in Bacteroides helcogenes P 36 108
Subsystem of AGORA2 Bacteroides helcogenes P 36 108, a genome-scale metabolic model of Bacteroides helcogenes P 36 108, version 2.01. It holds 9 reactions and 7 genes.

reaction | equation | compartment | EC | gene rule | PMID
DCMP Deaminase | dCMP + Water + proton <=> dUMP + Ammonium | cytosol | 3.5.4.12 | BACHE_RS07260 | -
5-Nucleotidase (dUMP) | dUMP + Water => Deoxyuridine + hydrogenphosphate | cytosol | 3.1.3.5, 3.1.3.89 | (BACHE_RS13625 or BACHE_RS01290 or BACHE_RS01285) or BACHE_RS06310 | -
DUTP Diphosphatase | dUTP + Water => dUMP + proton + Diphosphate | cytosol | 3.6.1.-, 3.6.1.23, 3.6.1.9 | BACHE_RS02365 | -
5-Nucleotidase (UMP) | Water + UMP => hydrogenphosphate + Uridine | cytosol | 3.1.3.5 | BACHE_RS01285 or BACHE_RS01290 or BACHE_RS13625 | -
5-Nucleotidase (dCMP) | dCMP + Water => Deoxycytidine + hydrogenphosphate | cytosol | 3.1.3.5, 3.1.3.89 | BACHE_RS01285 or BACHE_RS01290 or BACHE_RS13625 | -
Deoxycytidine Deaminase | Deoxycytidine + Water + proton => Deoxyuridine + Ammonium | cytosol | 3.5.4.5 | BACHE_RS09960 | -
5-Nucleotidase (CMP) | CMP + Water => Cytidine + hydrogenphosphate | cytosol | 3.1.3.5, 3.1.3.91 | BACHE_RS01290 or BACHE_RS13625 or BACHE_RS01285 | -
Cytidine Deaminase | Cytidine + Water + proton => Ammonium + Uridine | cytosol | 3.5.4.5 | BACHE_RS09960 | -
5-Nucleotidase (dTMP) | dTMP + Water => hydrogenphosphate + Thymidine | cytosol | 3.1.3.35, 3.1.3.5, 3.1.3.89 | BACHE_RS01285 or BACHE_RS13625 or BACHE_RS01290 | -